Pathway: Taurine and hypotaurine metabolism - Glutamicibacter mysorens
KEGG pathway gmy00430
Organism: Glutamicibacter mysorens (Prokaryotes > Bacteria > Actinomycetota > Glutamicibacter)
The steps and any description are KEGG's general ones. This genome's genes are matched to them by orthology.
Class: Metabolism > Metabolism of other amino acids

Reactions:
2-Oxoglutarate + Taurine => L-Glutamate + Sulfoacetaldehyde. Taurine + 2-Oxoglutarate <=> Sulfoacetaldehyde + L-Glutamate (R01684, EC 2.6.1.55). Catalysed by taurine---2-oxoglutarate transaminase: XH9_12695.
L-Glutamate => 2-Oxoglutarate. L-Glutamate + NAD+ + H2O <=> 2-Oxoglutarate + Ammonia + NADH + H+ (R00243, EC 1.4.1.2). Catalysed by glutamate dehydrogenase: XH9_15045.
Taurine => 5-L-Glutamyl-taurine. (5-L-Glutamyl)-peptide + Taurine <=> Peptide + 5-L-Glutamyl-taurine (R01687, EC 2.3.2.2). Catalysed by gamma-glutamyltranspeptidase / glutathione hydrolase: ggt (XH9_07275).
